# Cryba1
Organism: Rattus norvegicus (translated from human by orthology)
Identifier: P14881
Protein name: Beta-crystallin A3

Regulation collected from pathway and interaction resources:
A0A0G2JSI8 regulates transcription of Cryba1 [HTRIdb; PMID 20610535]
Binding partners, no direction known: Cryab [HINT, Lit-BM-17, SPIKE; PMID 17046756, 19401464]; Cryba1 [HINT, HPRD, Lit-BM-17; PMID 17662718, 19401464, 8961355]; Crybb1 [HINT, HPRD, IntAct; PMID 17662718, 25910212, 21516116, 25416956]; Crybb2 [HINT, HPRD, HuRI; PMID 17662718]; Crybb3 [HINT, HPRD, HuRI, IntAct; PMID 17662718, 25416956, 32296183]